1-deoxy-D-xylulose 5-phosphate biosynthesis in Lunatimonas lonarensis

Class: Metabolic intermediate biosynthesis. Proteins placed by automatic annotation (unreviewed entries).

Sub-pathway: 1-deoxy-D-xylulose 5-phosphate from D-glyceraldehyde 3-phosphate and pyruvate
Step 1 of 1: 1-deoxy-D-xylulose-5-phosphate synthase (EC 2.2.1.7). Genes: dxs (ADIS_2715, R7ZS66)
  D-glyceraldehyde 3-phosphate + pyruvate + H(+) = 1-deoxy-D-xylulose 5-phosphate + CO2 [RHEA:12605]
